Organism: Sequoiadendron giganteum
Source: MapMan bin assignment (PLAZA 5.0)

Genes assigned to this bin (1):
- SEGI_26891

MapMan bin: Protein biosynthesis > organelle machinery > mitochondrial ribosome > large ribosomal subunit proteome > component mtRPL22
Identifier: 17.7.1.1.21
Parent bin: Protein biosynthesis > organelle machinery > mitochondrial ribosome > large ribosomal subunit proteome
